Metabolic network bigg_iJN746 of Pseudomonas putida (strain ATCC 47054 / DSM 6125 / CFBP 8728 / NCIMB 11950 / KT2440): one group of reactions.

- Prephenate dehydrogenase (PPND): NAD(+) + prephenate => NADH + CO2 + 3-(4-hydroxyphenyl)pyruvate [cytoplasm]. Genes: PP_1770
- Enoyl-[acyl-carrier-protein] reductase (NADPH) (n-C12:0) (EAR120y): NADPH + trans-Dodec-2-enoyl-[acp] => NADP(+) + Dodecanoyl-[acyl-carrier protein] [cytoplasm]
- Enoyl-[acyl-carrier-protein] reductase (NADPH) (n-C16:0) (EAR160y): NADPH + trans-Hexadec-2-enoyl-[acp] => NADP(+) + palmitoyl-[acyl-carrier protein] [cytoplasm]
- 1,2-dihydrodihydroxybenzoate dehydrogenase (BZDIOLDH): NAD(+) + Cis-1,2-Dihydroxycyclohexa-3,5-diene-1-carboxylate => NADH + CO2 + catechol [cytoplasm]. Genes: PP_3164 or pWW0_099
- Precorrin-6A reductase (PC6AR): Precorrin 6A + NADPH => NADP(+) + precorrin-6B [cytoplasm]. Genes: PP_4832
- UDP-N-acetylenolpyruvoylglucosamine reductase (UAPGR): NADPH + H(+) + UDP-N-acetyl-3-O-(1-carboxyvinyl)-alpha-D-glucosamine => UDP-N-acetyl-alpha-D-muramate + NADP(+) [cytoplasm]. Genes: PP_1904
- Acyl-CoA dehydrogenase (octanoyl-CoA) (ACOAD3f): octanoyl-CoA + FAD <=> FADH2 + (2E)-octenoyl-CoA + 2 H(+) [cytoplasm]. Genes: PP_1893
- 1 2 dihydrodihydroxybenzoate dehydrogenase (DH3MCHCDH): NAD(+) + 1,2-Dihydroxy-3-methylcyclohexa-3,5-dienecarboxylate => 3-methylcatechol + NADH + CO2 [cytoplasm]. Genes: pWW0_099
- Acyl CoA dehydrogenase isobutyryl CoA (ACOADH2): 2 2-methylpropanoyl-CoA + O2 => 2 2-methylpropenoyl-CoA + 2 H2O [cytoplasm]
- Oxygen Independent coproporphyrinogen-III oxidase (CPPPGO2): 2 S-adenosyl-L-methionine + coproporphyrinogen III => 2 5'-deoxyadenosine + 2 CO2 + protoporphyrinogen IX + 2 L-methionine [cytoplasm]. Genes: PP_4264
- Acyl-CoA dehydrogenase (hexanoyl-CoA) (ACOAD2f): hexanoyl-CoA + FAD <=> (2E)-hexenoyl-CoA + FADH2 + 2 H(+) [cytoplasm]. Genes: PP_1893 or PP_2216
- Acyl-CoA dehydrogenase (decanoyl-CoA) (ACOAD4f): decanoyl-CoA + FAD <=> FADH2 + (2E)-decenoyl-CoA + 2 H(+) [cytoplasm]. Genes: PP_1893
- Acyl-CoA dehydrogenase (dodecanoyl-CoA) (ACOAD5f): dodecanoyl-CoA + FAD <=> (2E)-dodecenoyl-CoA + FADH2 + 2 H(+) [cytoplasm]. Genes: PP_1893
- Acyl-CoA dehydrogenase (tetradecanoyl-CoA) (ACOAD6f): (2E)-tetradecenoyl-CoA + FADH2 + 2 H(+) <=> tetradecanoyl-CoA + FAD [cytoplasm]. Genes: PP_1893
- Acyl-CoA dehydrogenase (hexadecanoyl-CoA) (ACOAD7f): (2E)-hexadecenoyl-CoA + FADH2 + 2 H(+) <=> hexadecanoyl-CoA + FAD [cytoplasm]. Genes: PP_1893
- 3-Methylbutanoyl-CoA:(acceptor) 2,3-oxidoreductase (MBCOAi): 3-methylbutanoyl-CoA + FAD => 3-methylbut-2-enoyl-CoA + FADH2 + 2 H(+) [cytoplasm]. Genes: PP_4064
- Succinate dehydrogenase (SUCD1): FADH2 + 2 H(+) + fumarate <=> FAD + succinate [cytoplasm]. Genes: PP_4193 and PP_4192 and PP_4191 and PP_4190
- Protoporphyrinogen oxidase (aerobic) (PPPGO): 2 protoporphyrinogen IX + 3 O2 => 2 protoporphyrin IX + 6 H2O [cytoplasm]
- Sirohydrochlorin dehydrogenase (NAD) (SHCHD2): NAD(+) + Dihydrosirohydrochlorin => NADH + 2 H(+) + sirohydrochlorin [cytoplasm]. Genes: PP_3999
- 2-oxoisovalerate dehydrogenase (acylating; 3-methyl-2-oxopentanoate) (ACOADH1): FAD + (2S)-2-methylbutanoyl-CoA => FADH2 + (2E)-2-methylbut-2-enoyl-CoA + 2 H(+) [cytoplasm]
- Succinate dehydrogenase (irreversible) (SUCDi): ubiquinone-8 + succinate => ubiquinol-8 + fumarate [cytoplasm]. Genes: PP_4193 and PP_4192 and PP_4191 and PP_4190
- Acyl-CoA dehydrogenase (butanoyl-CoA) (ACOAD1f): butanoyl-CoA + FAD <=> FADH2 + (2E)-butenoyl-CoA + 2 H(+) [cytoplasm]. Genes: PP_1893 or PP_2216
- Glutaryl-CoA dehydrogenase (citosol) (GLUTCOADHc): glutaryl-CoA + FAD => FADH2 + (2E)-butenoyl-CoA + CO2 + H(+) [cytoplasm]. Genes: PP_0158
- Dihydrouracil dehydrogenase (NADP) (DURAD): uracil + NADPH + H(+) <=> NADP(+) + 5,6-dihydrouracil [cytoplasm]. Genes: PP_4038
- Coproporphyrinogen oxidase (O2 required) (CPPPGO): 2 H(+) + O2 + coproporphyrinogen III => 2 CO2 + protoporphyrinogen IX + 2 H2O [cytoplasm]. Genes: PP_0073
- 1 2 dihydrodihydroxybenzoate dehydrogenase (DH4MCHCDH): NAD(+) + (1R,6S)-1,6-dihydroxy-4-methylcyclohexa-2,4-diene-1-carboxylate => NADH + CO2 + 4-methylcatechol [cytoplasm]. Genes: pWW0_099
- Dihydoorotic acid dehydrogenase irreversible (DHORDi): (S)-dihydroorotate + O2 <=> orotate + H2O2 [cytoplasm]. Genes: PP_2095
- Enoyl-[acyl-carrier-protein] reductase (NADPH) (n-C12:1) (EAR121y): NADPH + Trans-3-cis-5-dodecenoyl-[acyl-carrier protein] => NADP(+) + Cis-dodec-5-enoyl-[acyl-carrier protein] (n-C12:1) [cytoplasm]
- Enoyl-[acyl-carrier-protein] reductase (NADPH) (n-C14:1) (EAR141y): NADPH + Trans-3-cis-7-myristoleoyl-[acyl-carrier protein] => NADP(+) + Cis-tetradec-7-enoyl-[acyl-carrier protein] (n-C14:1) [cytoplasm]
- Enoyl-[acyl-carrier-protein] reductase (NADPH) (n-C16:1) (EAR161y): NADPH + Trans-3-cis-9-palmitoleoyl-[acyl-carrier protein] => NADP(+) + Cis-hexadec-9-enoyl-[acyl-carrier protein] (n-C16:1) [cytoplasm]
- Enoyl-[acyl-carrier-protein] reductase (NADPH) (n-C18:0) (EAR180y): NADPH + (2E)-Octadecenoyl-[acp] => NADP(+) + Octadecanoyl-ACP (n-C18:0ACP) [cytoplasm]
- Enoyl-[acyl-carrier-protein] reductase (NADPH) (n-C18:1) (EAR181y): NADPH + Trans-3-cis-11-vacceoyl-[acyl-carrier protein] => NADP(+) + Cis-octadec-11-enoyl-[acyl-carrier protein] (n-C18:1) [cytoplasm]

Group: Oxidoreductases: acting on the CH-CH group of donors (EC 1.3)
